L-isoleucine biosynthesis in Agarivorans albus MKT 106

Class: Amino-acid biosynthesis. Proteins placed by automatic annotation (unreviewed entries).

Sub-pathway: 2-oxobutanoate from L-threonine
Step 1 of 1: threonine ammonia-lyase (EC 4.3.1.19). Genes: ilvA (AALB_2631, R9PTJ9)
  L-threonine = 2-oxobutanoate + NH4(+) [RHEA:22108]

Sub-pathway: L-isoleucine from 2-oxobutanoate
Step 1 of 4: acetolactate synthase (EC 2.2.1.6). Genes: AALB_1020 (R9PHV3), AALB_2628 (R9PMP4), AALB_1021 (R9PS64)
  2 pyruvate + H(+) = (2S)-2-acetolactate + CO2 [RHEA:25249]
Step 2 of 4: ketol-acid reductoisomerase (NADP(+)) (EC 1.1.1.86); ketol-acid reductoisomerase [NAD(P)(+)] (EC 1.1.1.383). Genes: ilvC (AALB_2239, R9PLA0)
  (2R)-2,3-dihydroxy-3-methylbutanoate + NADP(+) = (2S)-2-acetolactate + NADPH + H(+) [RHEA:22068]
  (2R,3R)-2,3-dihydroxy-3-methylpentanoate + NADP(+) = (S)-2-ethyl-2-hydroxy-3-oxobutanoate + NADPH + H(+) [RHEA:13493]
Step 3 of 4: dihydroxy-acid dehydratase (EC 4.2.1.9). Genes: ilvD (AALB_2630, R9PMK9)
  (2R,3R)-2,3-dihydroxy-3-methylpentanoate = (S)-3-methyl-2-oxopentanoate + H2O [RHEA:27694]
  (2R)-2,3-dihydroxy-3-methylbutanoate = 3-methyl-2-oxobutanoate + H2O [RHEA:24809]
Step 4 of 4: branched-chain-amino-acid transaminase (EC 2.6.1.42). Genes: AALB_4339 (R9PSD2)
  L-isoleucine + 2-oxoglutarate = (S)-3-methyl-2-oxopentanoate + L-glutamate [RHEA:24801]
  L-leucine + 2-oxoglutarate = 4-methyl-2-oxopentanoate + L-glutamate [RHEA:18321]
  L-valine + 2-oxoglutarate = 3-methyl-2-oxobutanoate + L-glutamate [RHEA:24813]
